Oxidative phosphorylation in Tychaedon coryphoeus

Class: Energy metabolism. Proteins placed by automatic annotation (unreviewed entries).

Other members. Genes: Cox6a1 (CERCOR_R00052, A0A851QNA5), Cox7b (CERCOR_R07508, A0A851R1V5), Cox4i1 (CERCOR_R08166, A0A851R4R4), Cox7c (CERCOR_R01418, A0A851RGR3), Cox5a (CERCOR_R00692, A0A851RHJ8)
